Taurine and hypotaurine metabolism - Lactiplantibacillus plantarum JDM1
KEGG pathway lpj00430
Organism: Lactiplantibacillus plantarum JDM1 (Prokaryotes > Bacteria > Bacilli > Lactiplantibacillus)
Derived from the reference map by orthology, which does not show that the pathway is active here.
Class: Metabolism > Metabolism of other amino acids

Phosphate acetyltransferase-acetate kinase pathway, acetyl-CoA => acetate (module M00579, complete in this genome)
Step 1: Acetyl-CoA <=> Acetyl phosphate. Acetyl-CoA + Orthophosphate <=> CoA + Acetyl phosphate (R00230, EC 2.3.1.8). Catalysed by phosphate acetyltransferase: eutD (JDM1_0671).
Step 2: Acetyl phosphate <=> Acetate. ATP + Acetate <=> ADP + Acetyl phosphate (R00315, EC 2.7.2.1). Catalysed by acetate kinase: ack1 (JDM1_0195), ack2 (JDM1_0275), ack3 (JDM1_1879).

Further reactions
  L-Cysteate => Taurine. L-Cysteate <=> Taurine + CO2 (R01682, EC 4.1.1.15). Catalysed by glutamate decarboxylase: gadB (JDM1_2723).
  3-Sulfino-L-alanine => Hypotaurine. 3-Sulfino-L-alanine <=> Hypotaurine + CO2 (R02466, EC 4.1.1.15). Catalysed by glutamate decarboxylase: gadB.

Modules complete in this genome
  Phosphate acetyltransferase-acetate kinase pathway, acetyl-CoA => acetate (M00579)
